Coenzyme metabolism > tetrapyrrol biosynthesis
Solanum tuberosum, MapMan bin assignment (PLAZA 5.0)

Identifier: 7.12
Parent bin: Coenzyme metabolism
Child terms with annotated genes: Coenzyme metabolism > tetrapyrrol biosynthesis > 5-aminolevulinic acid formation (7); Coenzyme metabolism > tetrapyrrol biosynthesis > uroporphyrinogen III formation (3); Coenzyme metabolism > tetrapyrrol biosynthesis > siroheme biosynthesis (2); Coenzyme metabolism > tetrapyrrol biosynthesis > protoporphyrin IX formation (5); Coenzyme metabolism > tetrapyrrol biosynthesis > heme biosynthesis and modification (4)

Coenzyme metabolism > tetrapyrrol biosynthesis > 5-aminolevulinic acid formation (7):
LOC102578175, LOC102589658, LOC102593524, LOC102596523, LOC102599200, LOC102601446, PGSC0003DMG400014712

Coenzyme metabolism > tetrapyrrol biosynthesis > uroporphyrinogen III formation (3):
LOC102580720, LOC102604643, PGSC0003DMG400030254

Coenzyme metabolism > tetrapyrrol biosynthesis > siroheme biosynthesis (2):
- LOC102578636 (siroheme synthase)
- LOC102599852 (sirohydrochlorin ferrochelatase)

Coenzyme metabolism > tetrapyrrol biosynthesis > protoporphyrin IX formation (5):
LOC102582223, LOC102582881, LOC102583969, LOC102584336, LOC102600601

Coenzyme metabolism > tetrapyrrol biosynthesis > heme biosynthesis and modification (4):
- LOC102604691 (phytochromobilin:ferredoxin oxidoreductase, chloroplastic)
- LOC102605997 (ferrochelatase-2, chloroplastic-like)
- PGSC0003DMG400002891
- PGSC0003DMG400007989
